Amino acids and related molecules in Fervidobacterium nodosum Rt17 B1
Subsystem of EMBL GEMs Fervidobacterium nodosum Rt17 B1, a genome-scale metabolic model of Fervidobacterium nodosum Rt17 B1. It holds 4 reactions and 2 genes.
The model file names no subsystems; reactions are grouped by the subsystem or pathway that their identifiers have in BiGG, VMH, KEGG or MetaCyc, so a group may be only a fragment of its pathway.

reaction | equation | compartment | EC | gene rule | PMID
DAAOP: D alanyl aminopeptidase | D-Alanyl-D-alanine + H2O => 2 D-Alanine | extracellular space | 3.4.13.22 | WP_011994914.1 | -
IZPN_1: Imidazolonepropionase | H2O + 4-Imidazolone-5-propanoate => N-Formimidoyl-L-glutamate | cytosol | 3.5.2, 3.5.2.7 | WP_011994675.1 | -
RHCYS: 5 deoxyribos 5 ylhomocysteinase | H2O + S-Ribosyl-L-homocysteine => L-Homocysteine + D-Ribose | cytosol | 4.4.1.21 | - | -
UNK5: 2 keto 4 methylthiobutyrate transamination | L-Aspartate + 2-keto-4-methylthiobutyrate => L-Methionine + Oxaloacetate | cytosol | - | - | -

Genes: WP_011994914.1, WP_011994675.1